Organism: Beta vulgaris
Source: MapMan bin assignment (PLAZA 5.0)

Genes assigned to this bin (1):
- EL10Ac1g01712

MapMan bin: Photosynthesis > photophosphorylation > photosystem II > assembly > stabilizing factor (Psb33)
Identifier: 1.1.1.3.13
Parent bin: Photosynthesis > photophosphorylation > photosystem II > assembly
